Organism: Carica papaya
Source: MapMan bin assignment (PLAZA 5.0)

Genes assigned to this bin (1):
- Cpa.g.sc9.189

MapMan bin: RNA biosynthesis > transcriptional regulation > Homeobox  transcription factor superfamily > transcription factor (LD)
Identifier: 15.5.3.9
Parent bin: RNA biosynthesis > transcriptional regulation > Homeobox  transcription factor superfamily
